Pathway: Flagellar assembly - Streptomyces gardneri
KEGG pathway sgx02040
Organism: Streptomyces gardneri (Prokaryotes > Bacteria > Actinomycetota > Streptomyces)
Genes are placed on KEGG's reference pathway by orthology. The organism may not use every step.
Class: Cellular Processes > Cell motility

Genes
* H4W23_29655: RNA polymerase sigma factor [K03086]
* H4W23_13320: RNA polymerase sigma factor [K03086]
* whiG (H4W23_28725): RNA polymerase sigma factor WhiG [K02405]
